Organism: Limihaloglobus sulfuriphilus. Proteins placed by automatic annotation (unreviewed entries).

Sub-pathway: lipid IV(A) from (3R)-3-hydroxytetradecanoyl-[acyl-carrier-protein] and UDP-N-acetyl-alpha-D-glucosamine
Step 2 of 6: UDP-3-O-acyl-N-acetylglucosamine deacetylase (EC 3.5.1.108); 3-hydroxyacyl-[acyl-carrier-protein] dehydratase (EC 4.2.1.59). Genes: lpxC (SMSP2_00445, A0A1Q2MBQ6)
  a UDP-3-O-[(3R)-3-hydroxyacyl]-N-acetyl-alpha-D-glucosamine + H2O = a UDP-3-O-[(3R)-3-hydroxyacyl]-alpha-D-glucosamine + acetate [RHEA:67816]
  a (3R)-hydroxyacyl-[ACP] = a (2E)-enoyl-[ACP] + H2O [RHEA:13097]
Step 6 of 6: tetraacyldisaccharide 4'-kinase (EC 2.7.1.130). Genes: lpxK (SMSP2_01684, A0A1Q2MF38)
  a lipid A disaccharide + ATP = a lipid IVA + ADP + H(+) [RHEA:67840]

Pathway: lipid IV(A) biosynthesis (glycolipid biosynthesis) in Limihaloglobus sulfuriphilus.
